Phospholipid metabolism in Kaistia hirudinis

Class: Lipid metabolism. Proteins placed by automatic annotation (unreviewed entries).

Member: acyl phosphate:glycerol-3-phosphate acyltransferase (EC 2.3.1.275). Genes: plsY (GGR25_004350, A0A840AYJ4)
  an acyl phosphate + sn-glycerol 3-phosphate = a 1-acyl-sn-glycero-3-phosphate + phosphate [RHEA:34075]
Member: phosphate acyltransferase (EC 2.3.1.274). Genes: plsX (GGR25_000634, A0A840AM51)
  a fatty acyl-[ACP] + phosphate = an acyl phosphate + holo-[ACP] [RHEA:42292]
